EMBL GEMs Rhizobium gallicum bv gallicum R602: Glycine and Serine Metabolism
Organism: Rhizobium gallicum bv gallicum R602
10 reactions and 17 genes.
The model file names no subsystems; reactions are grouped by the subsystem or pathway that their identifiers have in BiGG, VMH, KEGG or MetaCyc, so a group may be only a fragment of its pathway.

1. D-serine dehydrogenase (DSERDHr)
   NADP+ + D-Serine ⇌ 2-Aminomalonate semialdehyde + H+ + NADPH  (cytosol)
   Genes: WP_004129750.1 or WP_040116088.1

2. L-serine dehydrogenase (LSERDHr), EC 1.1.1.276
   NADP+ + L-Serine ⇌ 2-Aminomalonate semialdehyde + H+ + NADPH  (cytosol)
   Genes: WP_004129750.1 or WP_040113939.1 or WP_040116088.1

3. Glycerate kinase (GLYCK2), EC 2.7.1.31
   ATP + (R)-Glycerate → D-Glycerate 2-phosphate + ADP + H+  (cytosol)
   Genes: WP_040114565.1 or WP_040115554.1

4. Phosphoglycerate dehydrogenase (PGCD), EC 1.1.1.95
   3-Phospho-D-glycerate + NAD+ → 3-Phosphohydroxypyruvate + H+ + NADH  (cytosol)
   Genes: WP_039846007.1 or WP_040114068.1 or WP_040114648.1 or WP_040115612.1

5. Phosphoserine transaminase (PSERT), EC 2.6.1.52
   3-Phosphohydroxypyruvate + L-Glutamate → 2-Oxoglutarate + O-Phospho-L-serine  (cytosol)
   Genes: WP_039846008.1

6. Phosphoserine phosphatase (L-serine) (PSP_L), EC 3.1.3.3
   H2O + O-Phospho-L-serine → Phosphate + L-Serine  (cytosol)
   Genes: WP_039845302.1

7. Glycine hydroxymethyltransferase, reversible (GHMT2r), EC 2.1.2.1
   L-Serine + 5,6,7,8-Tetrahydrofolate ⇌ Glycine + H2O + 5,10-Methylenetetrahydrofolate  (cytosol)
   Genes: WP_039844502.1

8. Glycine C-acetyltransferase (GLYAT), EC 2.3.1.37
   Acetyl-CoA + Glycine ⇌ L-2-Amino-3-oxobutanoate + CoA  (cytosol)
   Genes: WP_039845785.1 or WP_040114318.1

9. L-serine deaminase (SERD_L), EC 4.3.1.19
   L-Serine → Ammonium + Pyruvate  (cytosol)
   Genes: WP_039844965.1 or WP_040116235.1

10. L-threonine dehydrogenase (THRD), EC 1.1.1.103
   NAD+ + L-Threonine → L-2-Amino-3-oxobutanoate + H+ + NADH  (cytosol)
   Genes: WP_039845436.1